Alpha-ribazole biosynthesis in Rhodocyclus tenuis

Class: Nucleoside biosynthesis. Proteins placed by automatic annotation (unreviewed entries).

Sub-pathway: alpha-ribazole from 5,6-dimethylbenzimidazole
Step 1 of 2: nicotinate-nucleotide--dimethylbenzimidazole phosphoribosyltransferase (EC 2.4.2.21). Genes: cobT (GGD90_000980, A0A840G2I0)
  5,6-dimethylbenzimidazole + nicotinate beta-D-ribonucleotide = alpha-ribazole 5'-phosphate + nicotinate + H(+) [RHEA:11196]
